A KEGG organism pathway
Organism: Galleria mellonella (greater wax moth) (Eukaryotes > Animals > Insects > Lepidoptera)
Genes are placed on KEGG's reference pathway by orthology. The organism may not use every step.
Only part of this genome's gene assignments is listed here.

[Interactions and regulation (reference wiring, genes placed by orthology)]
Pex1 is linked to 113519832 [PEX6] (relation type not given).
Pex7 is linked to Pex5 (relation type not given).
Pex5 is linked to Pex14 (relation type not given).
Pex13 is linked to Pex14 (relation type not given).

[Genes]
ry (113512321): xanthine dehydrogenase [K00106; EC 1.17.1.4, 1.17.3.2]
Xdh2 (113512543): xanthine dehydrogenase-like [K00106; EC 1.17.1.4, 1.17.3.2]
113513037: aldehyde oxidase 2-like [K00106; EC 1.17.1.4, 1.17.3.2]
113513039: uncharacterized protein LOC113513039 [K00106; EC 1.17.1.4, 1.17.3.2]
113513041: uncharacterized protein LOC113513041 [K00106; EC 1.17.1.4, 1.17.3.2]
113513057: LOW QUALITY PROTEIN: xanthine dehydrogenase [K00106; EC 1.17.1.4, 1.17.3.2]
113513917: uncharacterized protein LOC113513917 [K00106; EC 1.17.1.4, 1.17.3.2]
113515714: aldehyde oxidase 1-like [K00106; EC 1.17.1.4, 1.17.3.2]
113518130: probable peroxisomal acyl-coenzyme A oxidase 1 [K00232; EC 1.3.3.6]
113518438: probable peroxisomal acyl-coenzyme A oxidase 1 [K00232; EC 1.3.3.6]
113518439: probable peroxisomal acyl-coenzyme A oxidase 1 [K00232; EC 1.3.3.6]
113519098: D-aspartate oxidase [K00272; EC 1.4.3.1]
Daao2 (113510609): D-amino-acid oxidase [K00273; EC 1.4.3.3]
113513860: phytanoyl-CoA hydroxylase [K00477; EC 1.14.11.18]
CRAT (113516763): carnitine O-acetyltransferase [K00624; EC 2.3.1.7]
Dhap-at (113519809): glyceronephosphate O-acyltransferase [K00649; EC 2.3.1.42]
Agps (113510875): alkyldihydroxyacetonephosphate synthase [K00803; EC 2.5.1.26]
Agxt (113520522): alanine-glyoxylate transaminase / serine-glyoxylate transaminase / serine-pyruvate transaminase [K00830; EC 2.6.1.44, 2.6.1.45, 2.6.1.51]
Mk (113515150): mevalonate kinase [K00869; EC 2.7.1.36]
Hmgc (113518202): hydroxymethylglutaryl-CoA lyase [K01640; EC 4.1.3.4]
Amacr (113516684): alpha-methylacyl-CoA racemase [K01796; EC 5.1.99.4]
Acsl (113513543): long-chain-fatty-acid--CoA ligase 4 isoform X1 [K01897; EC 6.2.1.3]
113516002: long-chain-fatty-acid--CoA ligase 5 isoform X2 [K01897; EC 6.2.1.3]
113517341: catalase-like [K03781; EC 1.11.1.6]
113517343: catalase-like [K03781; EC 1.11.1.6]
Sod2 (113515933): superoxide dismutase, Fe-Mn family [K04564; EC 1.15.1.1]
Sod1 (113511438): superoxide dismutase [Cu-Zn] [K04565; EC 1.15.1.1]
ABCD (113519453): ATP-binding cassette, subfamily D (ALD), member 2 [K05676; EC 7.6.2.4]
Pmp70 (113511974): ATP-binding cassette, subfamily D (ALD), member 3 [K05677; EC 7.6.2.4]
Pex2 (113511717): peroxisome biogenesis factor 2 [K06664; EC 2.3.2.27, 2.3.2.36]
Dhrs4 (113521501): dehydrogenase/reductase SDR family member 4 [K11147; EC 1.1.-.-]
Prx5 (113512654): peroxiredoxin 5 [K11187; EC 1.11.1.24]
Hao (113522636): (S)-2-hydroxy-acid oxidase [K11517; EC 1.1.3.15]
Hacl (113515963): 2-hydroxyacyl-CoA lyase [K12261; EC 4.1.2.63]
113522002: (3R)-3-hydroxyacyl-CoA dehydrogenase / 3a,7a,12a-trihydroxy-5b-cholest-24-enoyl-CoA hydratase / enoyl-CoA hydratase 2 [K12405; EC 1.1.1.-, 4.2.1.107, 4.2.1.119]
128200026: delta(3,5)-Delta(2,4)-dienoyl-CoA isomerase, mitochondrial-like [K12663; EC 5.3.3.21]
Dci (113521318): Delta3-Delta2-enoyl-CoA isomerase [K13239; EC 5.3.3.8]
Mpk (113510630): phosphomevalonate kinase [K13273; EC 2.7.4.2]
Jafrac1 (113522428): peroxiredoxin 1 isoform X1 [K13279; EC 1.11.1.24]
Pex16 (113519376): peroxin-16 [K13335]
Pex3 (113520305): peroxin-3 [K13336]
Pex19 (113514257): peroxin-19 [K13337]
Pex1 (113513690): peroxin-1 [K13338; EC 3.6.4.-]
113519832: peroxin-6 [K13339; EC 3.6.4.-]
Pex7 (113511651): peroxin-7 [K13341]
Pex5 (113517239): peroxin-5 [K13342]
Pex14 (113520520): peroxin-14 [K13343]
Pex13 (113511032): peroxin-13 [K13344]
Pex12 (113511531): peroxisome assembly protein 12 [K13345]
128200175: peroxisome assembly protein 12-like [K13345]
Pex10 (113511071): peroxisome biogenesis factor 10 [K13346; EC 2.3.2.27]
113517614: peroxisomal membrane protein 2 [K13347]
113521494: Mpv17-like protein [K13349]
Pex11ab (113521623): peroxin-11B [K13352]
PMP34 (113521381): solute carrier family 25 (peroxisomal adenine nucleotide transporter), member 17 [K13354]
113518493: acyl-coenzyme A diphosphatase NUDT19, mitochondrial [K13355; EC 3.6.1.77]

Name of this pathway: Peroxisome - Galleria mellonella (greater wax moth)
KEGG pathway gmw04146
Class: Cellular Processes > Transport and catabolism

Peroxisomes are essential organelles that play a key role in redox signalling and lipid homeostasis. They contribute to many crucial metabolic processes such as fatty acid oxidation, biosynthesis of ether lipids and free radical detoxification. The biogenesis of peroxisomes starts with the early peroxins PEX3, PEX16 and PEX19 and proceeds via several steps. The import of membrane proteins into peroxisomes needs PEX19 for recognition, targeting and insertion via docking at PEX3. Matrix proteins in the cytosol are recognized by peroxisomal targeting signals (PTS) and transported to the docking complex at the peroxisomal membrane. Peroxisomes' deficiencies lead to severe and often fatal inherited peroxisomal disorders (PD). PDs are usually classified in two groups. The first group is disorders of peroxisome biogenesis which include Zellweger syndrome, and the second group is single peroxisomal enzyme deficiencies.
